Protein homeostasis > ubiquitin-proteasome system > ubiquitin-fold protein conjugation > Cullin-based ubiquitylation complexes > SKP1-CUL1-FBX (SCF) E3 ubiquitin ligase complexes > F-BOX substrate adaptor activities > substrate adaptor (InLYP1)
Chenopodium quinoa, MapMan bin assignment (MapMan store resource 546)

Identifier: 19.2.2.8.1.4.5
Parent bin: Protein homeostasis > ubiquitin-proteasome system > ubiquitin-fold protein conjugation > Cullin-based ubiquitylation complexes > SKP1-CUL1-FBX (SCF) E3 ubiquitin ligase complexes > F-BOX substrate adaptor activities

Genes assigned to this bin (2):
- aur62000819-ra
- aur62005152-ra
